One subsystem of KBase model GCF_000015005.1, a genome-scale metabolic model of Mycolicibacterium smegmatis MC2 155: 24 reactions and 88 genes.
The model file names no subsystems; reactions are grouped by the subsystem or pathway that their identifiers have in BiGG, VMH, KEGG or MetaCyc, so a group may be only a fragment of its pathway.

reaction | equation | compartment | EC | gene rule | PMID
(2S,3S)-3-hydroxy-2-methylbutanoyl-CoA:NAD+ oxidoreductase | NAD + 2-methyl-3-hydroxy-butyryl-CoA ⇌ NADH + H+ + 2-Methylacetoacetyl-CoA | cytosol | 1.1.1.178, 1.1.1.35 | MSMEG_3005 and MSMEG_4871 and MSMEG_5720 and MSMEG_0912 and MSMEG_0216 and MSMEG_6791 and MSMEG_4115 and MSMEG_4116 and MSMEG_2279 | -
acetyl-CoA:propanoyl-CoA 2-C-acetyltransferase | Acetyl-CoA + Propionyl-CoA ⇌ CoA + 2-Methylacetoacetyl-CoA | cytosol | 2.3.1.16, 2.3.1.9 | MSMEG_5273 and MSMEG_4814 and MSMEG_4833 and MSMEG_3012 and MSMEG_6008 and MSMEG_2224 and MSMEG_5199 and MSMEG_5608 and MSMEG_4920 and MSMEG_0373 and MSMEG_5721 | -
2-methylpropanoyl-CoA:enzyme N6-(dihydrolipoyl)lysine S-(2-methylpropanoyl)transferase | Dihydrolipoamide + Isobutyryl-CoA ⇌ CoA + S-(2-Methylpropionyl)-dihydrolipoamide | cytosol | 2.3.1.168 | MSMEG_4283 and MSMEG_4710 | -
rxn07431 | Lipoamide + 2-Methyl-1-hydroxypropyl-TPP ⇌ TPP + S-(2-Methylpropionyl)-dihydrolipoamide | cytosol | 1.2.4.4 | MSMEG_4712 and MSMEG_4711 and MSMEG_2467 | -
rxn07434 | TPP + H+ + 3MOP → CO2 + 2-Methyl-1-hydroxybutyl-TPP | cytosol | 1.2.4.4 | MSMEG_4712 and MSMEG_4711 and MSMEG_2467 | -
rxn07435 | Lipoamide + 2-Methyl-1-hydroxybutyl-TPP ⇌ TPP + S-(2-Methylbutanoyl)-dihydrolipoamide-E | cytosol | 1.2.4.4 | MSMEG_4712 and MSMEG_4711 and MSMEG_2467 | -
rxn07433 | Lipoamide + 3-Methyl-1-hydroxybutyl-TPP ⇌ TPP + S-(3-Methylbutanoyl)-dihydrolipoamide-E | cytosol | 1.2.4.4 | MSMEG_4712 and MSMEG_4711 and MSMEG_2467 | -
rxn07430 | TPP + H+ + 3-Methyl-2-oxobutanoate → CO2 + 2-Methyl-1-hydroxypropyl-TPP | cytosol | 1.2.4.4 | MSMEG_4712 and MSMEG_4711 and MSMEG_2467 | -
rxn07432 | TPP + H+ + 4MOP ⇌ CO2 + 3-Methyl-1-hydroxybutyl-TPP | cytosol | 1.2.4.4 | MSMEG_4712 and MSMEG_4711 and MSMEG_2467 | -
3-methylbutanoyl-CoA:enzyme N6-(dihydrolipoyl)lysine S-(3-methylbutanoyl)transferase | Dihydrolipoamide + Isovaleryl-CoA ⇌ CoA + S-(3-Methylbutanoyl)-dihydrolipoamide-E | cytosol | 2.3.1.168 | MSMEG_4283 and MSMEG_4710 | -
(S)-2-methylbutanoyl-CoA:enzyme N6-(dihydrolipoyl)lysine S-(2-methylbutanoyl)transferase | Dihydrolipoamide + 2-Methylbutyryl-CoA ⇌ CoA + S-(2-Methylbutanoyl)-dihydrolipoamide-E | cytosol | 2.3.1.168 | MSMEG_4710 and MSMEG_4283 | -
(S)-3-Hydroxy-3-methylglutaryl-CoA hydro-lyase (trans-3-methylglutaconyl-CoA-forming) | HMG-CoA ⇌ H2O + 3-Methylglutaconyl-CoA | cytosol | 4.2.1.18 | MSMEG_5495 | -
3-Methylcrotonoyl-CoA:carbon-dioxide ligase (ADP-forming) | ATP + H2CO3 + Dimethylacryloyl-CoA ⇌ ADP + Phosphate + H+ + 3-Methylglutaconyl-CoA | cytosol | 6.4.1.4 | (MSMEG_0334 and MSMEG_5493 and MSMEG_4716) or (MSMEG_5492 and MSMEG_4717 and MSMEG_1813 and MSMEG_0333) | -
L-Isoleucine:2-oxoglutarate aminotransferase | 2-Oxoglutarate + L-Isoleucine ⇌ L-Glutamate + 3MOP | cytosol | 2.6.1.42 | MSMEG_4276 | -
L-Valine:2-oxoglutarate aminotransferase | 2-Oxoglutarate + L-Valine ⇌ L-Glutamate + 3-Methyl-2-oxobutanoate | cytosol | 2.6.1.42, 2.6.1.6 | MSMEG_4276 | -
L-Leucine:2-oxoglutarate aminotransferase | 2-Oxoglutarate + L-Leucine ⇌ L-Glutamate + 4MOP | cytosol | 2.6.1.42, 2.6.1.6, 2.6.1.67 | MSMEG_4276 | -
(S)-3-Hydroxyisobutyryl-CoA hydro-lyase | H2O + Methacrylyl-CoA ⇌ (S)-3-Hydroxyisobutyryl-CoA | cytosol | 4.2.1.17 | (MSMEG_5277 and MSMEG_0259) or (MSMEG_0490 and MSMEG_3390 and MSMEG_2229 and MSMEG_2880 and MSMEG_4873 and MSMEG_3139 and MSMEG_2227 and MSMEG_2218 and MSMEG_3567 and MSMEG_1739 and MSMEG_4709 and MSMEG_4077 and MSMEG_1388 and MSMEG_2328 and MSMEG_4020 and MSMEG_4846 and MSMEG_0335 and MSMEG_4299 and MSMEG_2047 and MSMEG_1331 and MSMEG_6353 and MSMEG_2219 and MSMEG_1155 and MSMEG_2641 and MSMEG_2948 and MSMEG_5620 and MSMEG_5185 and MSMEG_5198 and MSMEG_5915 and MSMEG_0340 and MSMEG_1048 and MSMEG_5639 and MSMEG_1390 and MSMEG_6774 and MSMEG_1594 and MSMEG_3362 and MSMEG_5886 and MSMEG_2223 and MSMEG_4119) | -
(S)-3-Hydroxyisobutyryl-CoA hydrolase | H2O + (S)-3-Hydroxyisobutyryl-CoA → CoA + H+ + 3-Hydroxyisobutyrate | cytosol | 3.1.2.4 | MSMEG_5276 | -
(2S,3S)-3-Hydroxy-2-methylbutanoyl-CoA hydro-liase | 2-methyl-3-hydroxy-butyryl-CoA ⇌ H2O + Tiglyl-CoA | cytosol | 4.2.1.17 | (MSMEG_0490 and MSMEG_3390 and MSMEG_2880 and MSMEG_4873 and MSMEG_3139 and MSMEG_2227 and MSMEG_2218 and MSMEG_3567 and MSMEG_1739 and MSMEG_4709 and MSMEG_4077 and MSMEG_1388 and MSMEG_2328 and MSMEG_4020 and MSMEG_4846 and MSMEG_0335 and MSMEG_4299 and MSMEG_2047 and MSMEG_1331 and MSMEG_6353 and MSMEG_2219 and MSMEG_1155 and MSMEG_2641 and MSMEG_2948 and MSMEG_5620 and MSMEG_5185 and MSMEG_5198 and MSMEG_5915 and MSMEG_0340 and MSMEG_1048 and MSMEG_5639 and MSMEG_4119 and MSMEG_1390 and MSMEG_6774 and MSMEG_1594 and MSMEG_3362 and MSMEG_5886 and MSMEG_2223 and MSMEG_2229) or MSMEG_5720 | -
Branched-chain acyl-CoA dehydrogenase | FADH2 + Tiglyl-CoA → FAD + H+ + 2-Methylbutyryl-CoA | cytosol | 1.3.99.12 | MSMEG_1497 or MSMEG_2080 | -
Methylmalonyl-CoA epimerase | L-methylmalonyl-CoA ⇌ D-methylmalonyl-CoA | cytosol | 5.1.99.1 | MSMEG_4921 | -
3-Methylbutanoyl-CoA:(acceptor) 2,3-oxidoreductase | FADH2 + Dimethylacryloyl-CoA → FAD + H+ + Isovaleryl-CoA | cytosol | 1.3.8.4, 1.3.99.10, 1.3.99.3 | MSMEG_2130 and MSMEG_2070 and MSMEG_5491 and MSMEG_4715 and MSMEG_0338 and MSMEG_5494 | -
L-Alanine:3-oxopropanoate aminotransferase | L-Alanine + 3-Oxo-2-methylpropanoate ⇌ Pyruvate + L-3-Amino-isobutyrate | cytosol | 2.6.1.18 | MSMEG_1662 | -
(R)-Methylmalonyl-CoA CoA-carbonylmutase | L-methylmalonyl-CoA ⇌ Succinyl-CoA | cytosol | 5.4.99.2 | MSMEG_3159 and MSMEG_4881 | -

Subsystem: Valine, leucine and isoleucine degradation